Chorismate biosynthesis in Corynebacterium hylobatis

Class: Metabolic intermediate biosynthesis. Proteins placed by automatic annotation (unreviewed entries).

Sub-pathway: chorismate from D-erythrose 4-phosphate and phosphoenolpyruvate
Step 1 of 7: 3-deoxy-7-phosphoheptulonate synthase (EC 2.5.1.54). Genes: EAH68_02245 (A0A3S0BJD7), EAH68_09055 (A0A430HX96)
  D-erythrose 4-phosphate + phosphoenolpyruvate + H2O = 7-phospho-2-dehydro-3-deoxy-D-arabino-heptonate + phosphate [RHEA:14717]
Step 2 of 7: 3-dehydroquinate synthase (EC 4.2.3.4). Genes: aroB (EAH68_07870, A0A3S0BHU6)
  7-phospho-2-dehydro-3-deoxy-D-arabino-heptonate = 3-dehydroquinate + phosphate [RHEA:21968]
Step 3 of 7: 3-dehydroquinate dehydratase (EC 4.2.1.10). Genes: aroQ (EAH68_07865, A0A3S0B4J1), aroQ (EAH68_04170, A0A3S0BGZ3)
  3-dehydroquinate = 3-dehydroshikimate + H2O [RHEA:21096]
Step 4 of 7: shikimate dehydrogenase (NADP(+)) (EC 1.1.1.25). Genes: EAH68_07890 (A0A430HYQ6)
  shikimate + NADP(+) = 3-dehydroshikimate + NADPH + H(+) [RHEA:17737]
Step 4 of 7: shikimate dehydrogenase (NADP(+)) (EC 1.1.1.25); quinate/shikimate dehydrogenase [NAD(P)(+)] (EC 1.1.1.282); quinate/shikimate dehydrogenase (NAD(+)) (EC 1.1.1.24). Genes: aroE (EAH68_04165, A0A430HZ46)
  shikimate + NADP(+) = 3-dehydroshikimate + NADPH + H(+) [RHEA:17737]
  shikimate + NAD(+) = 3-dehydroshikimate + NADH + H(+) [RHEA:17741]
  L-quinate + NAD(+) = 3-dehydroquinate + NADH + H(+) [RHEA:22364]
Step 5 of 7: shikimate kinase (EC 2.7.1.71). Genes: aroK (EAH68_07875, A0A430HYF0)
  shikimate + ATP = 3-phosphoshikimate + ADP + H(+) [RHEA:13121]
Step 6 of 7: 3-phosphoshikimate 1-carboxyvinyltransferase (EC 2.5.1.19). Genes: aroA (EAH68_11300, A0A430HW80)
  3-phosphoshikimate + phosphoenolpyruvate = 5-O-(1-carboxyvinyl)-3-phosphoshikimate + phosphate [RHEA:21256]
Step 7 of 7: chorismate synthase (EC 4.2.3.5). Genes: aroC (EAH68_07880, A0A3S0HHD6)
  5-O-(1-carboxyvinyl)-3-phosphoshikimate = chorismate + phosphate [RHEA:21020]
